Organism: Triticum dicoccoides
Source: MapMan bin assignment (PLAZA 5.0)

Genes assigned to this bin (7):
LOC119300254, LOC119307855, TRIDC1AG032790, TRIDC1AG065170, TRIDC1BG074420, TRIDC4AG034000, TRIDC4BG015850

MapMan bin: Nucleotide metabolism > deoxynucleotides > salvage pathway > nucleoside diphosphate kinase
Identifier: 6.3.2.4
Parent bin: Nucleotide metabolism > deoxynucleotides > salvage pathway
